Organism: Catenovulum maritimum. Proteins placed by automatic annotation (unreviewed entries).

Member: 3-deoxy-8-phosphooctulonate synthase (EC 2.5.1.55). Genes: kdsA (XM47_09440, A0A0J8GVC0)
  D-arabinose 5-phosphate + phosphoenolpyruvate + H2O = 3-deoxy-alpha-D-manno-2-octulosonate-8-phosphate + phosphate [RHEA:14053]
Member: Kdo2-lipid IVA acyltransferase (EC 2.3.1.241). Genes: lpxL (XM47_10290, A0A0J8GUZ4)
  an alpha-Kdo-(2->4)-alpha-Kdo-(2->6)-lipid IVA + a fatty acyl-[ACP] = an alpha-Kdo-(2->4)-alpha-Kdo-(2->6)-(acyl)-lipid IVA + holo-[ACP] [RHEA:69396]

Pathway: lipopolysaccharide biosynthesis (bacterial outer membrane biogenesis) in Catenovulum maritimum.
